A KEGG organism pathway
Organism: Simiduia agarivorans (Prokaryotes > Bacteria > other Gammaproteobacteria > Simiduia)
The steps and any description are KEGG's general ones. This genome's genes are matched to them by orthology.

## Interactions and regulation (reference wiring, genes placed by orthology)
M5M_16405 [MMAB] activates Cob(II)alamin by binding.
Cobamide coenzyme activates M5M_16465 [MUT].
Cobamide coenzyme binds M5M_16470 [MMAA].
M5M_16470 [MMAA] binds M5M_16465 [MUT].

## Genes
M5M_16405: hypothetical protein [K00798; EC 2.5.1.17]
M5M_16470: putative transport system kinase [K07588; EC 3.6.5.-]
M5M_16465: methylmalonyl-CoA mutase [K01847; EC 5.4.99.2]
metH (M5M_02155): B12-dependent methionine synthase [K00548; EC 2.1.1.13]

This pathway is Cobalamin transport and metabolism - Simiduia agarivorans.
KEGG pathway saga04980
Class: Organismal Systems > Digestive system
